Organism: Nocardioides caeni. Proteins placed by automatic annotation (unreviewed entries).

Member: UDP-glucose 4-epimerase (EC 5.1.3.2). Genes: galE (E9934_16915, A0A4S8N1F2)
  UDP-alpha-D-glucose = UDP-alpha-D-galactose [RHEA:22168]

Pathway: galactose metabolism (carbohydrate metabolism) in Nocardioides caeni.
